Organism: Homo sapiens
Evidence: text mining, prediction, high-throughput screens or automatic expansion of pathway diagrams; not curated as such by hand

Text-mined or predicted regulation:
- CREB1 (Cyclic AMP-responsive element-binding protein 1) induces transcription of [this gene product] [GEREDB; PMID 18675264]
- GSC (Homeobox protein goosecoid) induces transcription of [this gene product] [GEREDB; PMID 10480362]
- LHX1 (LIM/homeobox protein Lhx1) induces transcription of [this gene product] [GEREDB; PMID 19439497]
- NEUROG1 (Neurogenin-1) represses transcription of [this gene product] [GEREDB; PMID 12975341]
- PRDM1 (PR domain zinc finger protein 1) represses transcription of [this gene product] [GEREDB; PMID 15623803]
- SMAD7 (SMAD family member 7) induces transcription of [this gene product] [GEREDB; PMID 18359614]
- Transcription factors without a cited paper, each regulates transcription of [this gene product]: MBD2 [ReMap, DoRothEA confidence D]; TFAP2C [PAZAR, DoRothEA confidence D]; ZNF263 [HOCOMOCO, PAZAR, DoRothEA confidence C]

Target: CHRD
Identifier: Q9H2X0
Protein name: Chordin